Organism: Rhodoferax antarcticus ANT.BR. Proteins placed by automatic annotation (unreviewed entries).

Member: magnesium-protoporphyrin IX monomethyl ester (oxidative) cyclase (EC 1.14.13.81). Genes: acsF (BLL52_2383, A0A1Q8YDX3)
  Mg-protoporphyrin IX 13-monomethyl ester + 3 NADPH + 3 O2 + 2 H(+) = 3,8-divinyl protochlorophyllide a + 3 NADP(+) + 5 H2O [RHEA:33235]

Pathway: chlorophyll biosynthesis (porphyrin-containing compound metabolism) in Rhodoferax antarcticus ANT.BR.
